Organism: Myotis davidii. Proteins placed by automatic annotation (unreviewed entries).

Member: glycerone-phosphate O-acyltransferase (EC 2.3.1.42). Genes: MDA_GLEAN10004625 (L5M701)
  dihydroxyacetone phosphate + hexadecanoyl-CoA = 1-hexadecanoylglycerone 3-phosphate + CoA [RHEA:40715]
  dihydroxyacetone phosphate + an acyl-CoA = a 1-acylglycerone 3-phosphate + CoA [RHEA:17657]

Pathway: glycerophospholipid metabolism (membrane lipid metabolism) in Myotis davidii.
